Protein homeostasis > ubiquitin-proteasome system > ubiquitin-fold protein conjugation > ubiquitin conjugation (ubiquitylation) > ubiquitin-ligase E3 activities > RING-domain E3 ligase activities
Anthoceros agrestis, MapMan bin assignment (PLAZA 5.0)

Identifier: 19.2.2.1.4.3
Parent bin: Protein homeostasis > ubiquitin-proteasome system > ubiquitin-fold protein conjugation > ubiquitin conjugation (ubiquitylation) > ubiquitin-ligase E3 activities
Child terms with annotated genes: Protein homeostasis > ubiquitin-proteasome system > ubiquitin-fold protein conjugation > ubiquitin conjugation (ubiquitylation) > ubiquitin-ligase E3 activities > RING-domain E3 ligase activities > RING-C2-class E3 ligase (1); Protein homeostasis > ubiquitin-proteasome system > ubiquitin-fold protein conjugation > ubiquitin conjugation (ubiquitylation) > ubiquitin-ligase E3 activities > RING-domain E3 ligase activities > RING-HC-class E3 ligase (11); Protein homeostasis > ubiquitin-proteasome system > ubiquitin-fold protein conjugation > ubiquitin conjugation (ubiquitylation) > ubiquitin-ligase E3 activities > RING-domain E3 ligase activities > RING-H2-class ligase activities (14); Protein homeostasis > ubiquitin-proteasome system > ubiquitin-fold protein conjugation > ubiquitin conjugation (ubiquitylation) > ubiquitin-ligase E3 activities > RING-domain E3 ligase activities > RING-v-class E3 ligase (4); Protein homeostasis > ubiquitin-proteasome system > ubiquitin-fold protein conjugation > ubiquitin conjugation (ubiquitylation) > ubiquitin-ligase E3 activities > RING-domain E3 ligase activities > E3 ubiquitin ligase (SINA) (2); Protein homeostasis > ubiquitin-proteasome system > ubiquitin-fold protein conjugation > ubiquitin conjugation (ubiquitylation) > ubiquitin-ligase E3 activities > RING-domain E3 ligase activities > E3 ubiquitin ligase (DA2) (1)

Protein homeostasis > ubiquitin-proteasome system > ubiquitin-fold protein conjugation > ubiquitin conjugation (ubiquitylation) > ubiquitin-ligase E3 activities > RING-domain E3 ligase activities > RING-C2-class E3 ligase (1):
AagrBONN_evm.TU.Sc2ySwM_368.519

Protein homeostasis > ubiquitin-proteasome system > ubiquitin-fold protein conjugation > ubiquitin conjugation (ubiquitylation) > ubiquitin-ligase E3 activities > RING-domain E3 ligase activities > RING-HC-class E3 ligase (11):
AagrBONN_evm.TU.Sc2ySwM_368.3253, AagrBONN_evm.TU.Sc2ySwM_344.4785, AagrBONN_evm.TU.Sc2ySwM_368.3172, AagrBONN_evm.TU.Sc2ySwM_368.1526, AagrBONN_evm.TU.Sc2ySwM_228.1646, AagrBONN_evm.TU.Sc2ySwM_228.3485, AagrBONN_evm.TU.Sc2ySwM_344.4500, AagrBONN_evm.TU.Sc2ySwM_344.4784, AagrBONN_evm.TU.Sc2ySwM_344.5116, AagrBONN_evm.TU.Sc2ySwM_228.5535, AagrBONN_evm.TU.Sc2ySwM_368.2570

Protein homeostasis > ubiquitin-proteasome system > ubiquitin-fold protein conjugation > ubiquitin conjugation (ubiquitylation) > ubiquitin-ligase E3 activities > RING-domain E3 ligase activities > RING-H2-class ligase activities (14):
AagrBONN_evm.TU.Sc2ySwM_117.330, AagrBONN_evm.TU.Sc2ySwM_117.1110, AagrBONN_evm.TU.Sc2ySwM_228.5731, AagrBONN_evm.TU.Sc2ySwM_344.5339, AagrBONN_evm.TU.Sc2ySwM_344.3492, AagrBONN_evm.TU.Sc2ySwM_228.2027, AagrBONN_evm.TU.Sc2ySwM_228.2436, AagrBONN_evm.TU.Sc2ySwM_117.3670, AagrBONN_evm.TU.Sc2ySwM_368.1483, AagrBONN_evm.TU.Sc2ySwM_228.844, AagrBONN_evm.TU.Sc2ySwM_344.4277, AagrBONN_evm.TU.Sc2ySwM_117.2389, AagrBONN_evm.TU.Sc2ySwM_368.3308, AagrBONN_evm.TU.Sc2ySwM_368.37

Protein homeostasis > ubiquitin-proteasome system > ubiquitin-fold protein conjugation > ubiquitin conjugation (ubiquitylation) > ubiquitin-ligase E3 activities > RING-domain E3 ligase activities > RING-v-class E3 ligase (4):
AagrBONN_evm.TU.Sc2ySwM_117.2411, AagrBONN_evm.TU.Sc2ySwM_228.2190, AagrBONN_evm.TU.Sc2ySwM_228.2868, AagrBONN_evm.TU.Sc2ySwM_362.280

Protein homeostasis > ubiquitin-proteasome system > ubiquitin-fold protein conjugation > ubiquitin conjugation (ubiquitylation) > ubiquitin-ligase E3 activities > RING-domain E3 ligase activities > E3 ubiquitin ligase (SINA) (2):
AagrBONN_evm.TU.Sc2ySwM_344.2284, AagrBONN_evm.TU.Sc2ySwM_368.2162

Protein homeostasis > ubiquitin-proteasome system > ubiquitin-fold protein conjugation > ubiquitin conjugation (ubiquitylation) > ubiquitin-ligase E3 activities > RING-domain E3 ligase activities > E3 ubiquitin ligase (DA2) (1):
AagrBONN_evm.TU.Sc2ySwM_228.3688
